# Enterobacter ludwigii RHB28-E3-C01

Carbohydrate-active enzymes of this genome, by CAZy family (locus or protein name [GenBank protein]).
Taxonomy ID: 299767
Lineage: cellular organisms; Bacteria; Pseudomonadati; Pseudomonadota; Gammaproteobacteria; Enterobacterales; Enterobacteriaceae; Enterobacter; Enterobacter cloacae complex
Glycoside Hydrolases (GH) in 76 proteins; GlycosylTransferases (GT) in 44 proteins; Polysaccharide Lyases (PL) in 1 proteins; Carbohydrate Esterases (CE) in 6 proteins; Carbohydrate-Binding Modules (CBM) in 14 proteins

GH1
  NFK33_18110 (BglA) [WFY39697.1]
  NFK33_06795 [WFY41736.1]
  NFK33_16180 [WFY39338.1]
  NFK33_17820 [WFY39643.1]
  NFK33_17310 [WFY39547.1]
  NFK33_14965 (AscB) [WFY39115.1]
  NFK33_00250 [WFY40526.1]
  NFK33_17975 [WFY39672.1]
GH2
  NFK33_04865 [WFY41380.1]
GH3
  NFK33_14925 (BglX) [WFY39107.1]
  NFK33_09170 [WFY42180.1]
  NFK33_08485 (NagZ) [WFY42054.1]
GH4
  NFK33_08940 [WFY42140.1]
  NFK33_16395 [WFY39381.1]
  NFK33_00100 [WFY40498.1]
GH5
  NFK33_02590 [WFY40955.1]
GH5+CBM35
  NFK33_17980 [WFY39673.1]
GH8
  NFK33_21165 (BcsZ) [WFY42706.1]
  NFK33_21205 [WFY40277.1]
GH13
  NFK33_10560 [WFY42443.1]
  NFK33_02335 (TreC) [WFY40911.1]
  NFK33_14050 (AmyA) [WFY38949.1]
  NFK33_12095 [WFY38585.1]
  NFK33_00830 [WFY40635.1]
  NFK33_11015 (TreY) [WFY42529.1]
GH18
  NFK33_08780 [WFY42108.1]
GH18+CBM5+CBM5
  NFK33_07160 [WFY41807.1]
GH19+CBM73
  NFK33_07170 [WFY41809.1]
GH20
  NFK33_02355 [WFY40914.1]
GH23
  NFK33_07165 (IagB) [WFY41808.1]
  NFK33_03085 (SltY) [WFY41046.1]
  NFK33_16530 (MltF) [WFY39408.1]
  NFK33_13215 (EmtA) [WFY38801.1]
  NFK33_18425 (MltC) [WFY42684.1]
GH23+CBM50+CBM50
  NFK33_04085 (MltD) [WFY41230.1]
GH24
  NFK33_18965 [WFY39856.1]
  NFK33_11470 [WFY38466.1]
  NFK33_21100 (fragment) [WFY40258.1]
GH26
  NFK33_08645 [WFY42083.1]
GH31
  NFK33_22045 [WFY40422.1]
  NFK33_00395 (YicI) [WFY40552.1]
  NFK33_06820 [WFY41741.1]
GH32
  NFK33_11115 [WFY38402.1]
  NFK33_02545 [WFY40948.1]
  NFK33_02535 [WFY40946.1]
GH36
  NFK33_19320 [WFY39925.1]
  NFK33_21940 [WFY40401.1]
GH37
  NFK33_13195 [WFY38797.1]
  NFK33_21085 [WFY40255.1]
GH38
  NFK33_06335 (MngB) [WFY41652.1]
  NFK33_02315 [WFY40907.1]
GH42
  NFK33_07935 [WFY41953.1]
GH43
  NFK33_03620 [WFY41147.1]
GH43+CBM91
  NFK33_02425 [WFY40927.1]
GH53
  NFK33_07930 [WFY41952.1]
GH65
  NFK33_12060 [WFY38578.1]
GH73
  NFK33_08350 (FlgJ) [WFY42029.1]
GH75
  NFK33_05410 [WFY41485.1]
GH77
  NFK33_20600 (MalQ) [WFY40164.1]
GH88
  NFK33_18655 [WFY39798.1]
GH102
  NFK33_17685 (MltA) [WFY39621.1]
GH103
  NFK33_17230 (MltB) [WFY39532.1]
GH105
  NFK33_13640 [WFY38881.1]
GH127
  NFK33_00760 [WFY40621.1]
GH154
  NFK33_18665 [WFY39800.1]
GH186
  NFK33_08195 (MdoG) [WFY41998.1]
  NFK33_10625 [WFY42455.1]
GHnc
  NFK33_00130 [WFY40504.1]
  NFK33_00835 [WFY40636.1]
  NFK33_08435 (YceG) [WFY42045.1]
GT1
  NFK33_12755 [WFY38710.1]
GT2
  NFK33_14475 [WFY39022.1]
  NFK33_14605 (WcaA) [WFY39047.1]
  NFK33_20905 [WFY40224.1]
  NFK33_14490 [WFY39025.1]
  NFK33_00550 [WFY40581.1]
  NFK33_20980 (ArnC) [WFY42701.1]
  NFK33_14585 (WcaE) [WFY39043.1]
  NFK33_00560 [WFY40583.1]
  NFK33_18515 (PgaC) [WFY39770.1]
  NFK33_12765 [WFY38712.1]
  NFK33_08200 (MdoH) [WFY41999.1]
  NFK33_14470 [WFY39021.1]
  NFK33_21175 (BcsA) [WFY40272.1]
GT4
  NFK33_00565 [WFY40584.1]
  NFK33_14485 [WFY39024.1]
  NFK33_14560 (WcaI) [WFY39039.1]
  NFK33_00570 [WFY40585.1]
  NFK33_00630 [WFY40597.1]
  NFK33_14530 (WcaL) [WFY39033.1]
GT5
  NFK33_20640 (GlgA) [WFY40172.1]
GT9
  NFK33_00575 (RfaQ) [WFY40586.1]
  NFK33_00600 (RfaC) [WFY40591.1]
  NFK33_00605 (RfaF) [WFY40592.1]
GT19
  NFK33_03935 (LpxB) [WFY41207.1]
GT20
  NFK33_13760 (OtsA) [WFY38904.1]
GT25
  NFK33_08605 [WFY42075.1]
GT26
  NFK33_21495 (RffM) [WFY40323.1]
GT28
  NFK33_03520 (MurG) [WFY41129.1]
GT30
  NFK33_00555 (WaaA) [WFY40582.1]
GT35
  NFK33_20635 (GlgP) [WFY40171.1]
  NFK33_20605 (MalP) [WFY40165.1]
GT51
  NFK33_03780 (MrcB) [WFY41176.1]
  NFK33_20505 (MrcA) [WFY40145.1]
  NFK33_16380 (PbpC) [WFY39378.1]
  NFK33_19635 (MtgA) [WFY39985.1]
GT56
  NFK33_21505 [WFY40325.1]
GT73
  NFK33_00590 [WFY40589.1]
GT83
  NFK33_20965 (ArnT) [WFY40236.1]
GT119
  NFK33_05985 (MrdB) [WFY41594.1]
  NFK33_03515 (FtsW) [WFY41128.1]
GT120
  NFK33_21500 (WzyE) [WFY40324.1]
GT121
  NFK33_00585 [WFY40588.1]
GTnc
  NFK33_14595 (WcaC) [WFY39045.1]
PL22
  NFK33_17895 [WFY39657.1]
CE4
  NFK33_07850 (PuuE) [WFY42592.1]
CE4+GH153
  NFK33_18510 (PgaB) [WFY39769.1]
CE8
  NFK33_06510 [WFY41680.1]
CE9
  NFK33_19295 (NagA) [WFY39920.1]
  NFK33_06135 (NagA) [WFY41616.1]
CE11
  NFK33_03550 (LpxC) [WFY41135.1]
CBM34+GH13
  NFK33_04550 (MalZ) [WFY41318.1]
CBM48+GH13
  NFK33_20655 (GlgB) [WFY40175.1]
  NFK33_11010 (GlgX) [WFY42528.1]
  NFK33_11020 (TreZ) [WFY42530.1]
  NFK33_20650 (GlgX) [WFY40174.1]
CBM50
  NFK33_17445 (NlpD) [WFY39574.1]
  NFK33_13550 (MepM) [WFY38864.1]
  NFK33_18045 (ActS) [WFY39685.1]
  NFK33_05335 (LysM) [WFY41470.1]